One subsystem of EMBL GEMs Lysobacter defluvii IMMIB APB 9 DSM 18482, a genome-scale metabolic model of Lysobacter defluvii IMMIB APB 9 DSM 18482: 28 reactions and 18 genes.
The model file names no subsystems; reactions are grouped by the subsystem or pathway that their identifiers have in BiGG, VMH, KEGG or MetaCyc, so a group may be only a fragment of its pathway.

- Arsenate + 2 Reduced glutathione -> Arsenite + Oxidized glutathione + H2O in the cytosol. Arsenate reductase (EC 1.20.4.1), encoded by WP_027069610.1.
- Calcium [cytosol] + Sodium [periplasm] <-> Sodium [cytosol] + Calcium [periplasm]. Calcium / sodium antiporter (1:1), encoded by WP_027070066.1.
- H+ [cytosol] + 2 Chloride [periplasm] -> 2 Chloride [cytosol] + H+ [periplasm]. Chloride transport out via proton antiport (2:1) (periplasm), no gene assigned.
- ATP [cytosol] + Co2+ [cytosol] + H2O [cytosol] -> ADP [cytosol] + H+ [cytosol] + Phosphate [cytosol] + Co2+ [periplasm]. Cobalt (Co+2) ABC transporter (periplasm), encoded by WP_036135791.1.
- Co2+ [cytosol] + H+ [periplasm] -> H+ [cytosol] + Co2+ [periplasm]. Cobalt (Co+2) transport out via proton antiport (periplasm), encoded by WP_036137115.1.
- Cu2+ [periplasm] -> Cu2+ [cytosol]. Copper transport in via permease (no H+), no gene assigned.
- ATP [cytosol] + H2O [cytosol] + Fe2+ [periplasm] -> ADP [cytosol] + Fe2+ [cytosol] + H+ [cytosol] + Phosphate [cytosol]. Iron (II) transport via ABC system (periplasm), encoded by WP_027070228.1.
- ATP [cytosol] + H2O [cytosol] + Fe-enterobactin [periplasm] -> ADP [cytosol] + Fe-enterobactin [cytosol] + H+ [cytosol] + Phosphate [cytosol]. Fe-enterobactin transport via ABC system (periplasm) (EC 3.6.3.34), no gene assigned.
- 2 Fe-enterobactin + Reduced FMN -> 2 Enterochelin + 2 Fe2+ + FMN + 2 H+ in the cytosol. Fe-enterobactin reduction (Fe(III)-unloading), no gene assigned.
- Enterochelin [periplasm] + H+ [periplasm] -> H+ [cytosol] + Enterochelin [extracellular space]. Enterochelin transport (secretion periplasm), encoded by WP_027069069.1 or WP_027070089.1.
- ATP [cytosol] + H2O [cytosol] + Magnesium [periplasm] -> ADP [cytosol] + H+ [cytosol] + Magnesium [cytosol] + Phosphate [cytosol]. Magnesium (Mg+2) ABC transporter (ubtake, periplasm) (EC 3.6.3.2), encoded by WP_027069280.1 or WP_036138799.1.
- Sodium [cytosol] + H+ [periplasm] -> H+ [cytosol] + Sodium [periplasm]. Sodium transport out via proton antiport (cytoplasm to periplasm), encoded by WP_027068687.1 or WP_027069821.1 or WP_036136284.1.
- Ammonium [periplasm] <-> Ammonium [cytosol]. Ammonia reversible transport (periplasm), spontaneous (no gene).
- Nickel [cytosol] + H+ [periplasm] -> H+ [cytosol] + Nickel [periplasm]. Nickle (Ni+2) transport out via proton antiport (periplasm), encoded by WP_036137115.1.
- Nitric oxide [periplasm] <-> Nitric oxide [cytosol]. NO transport (diffusion), spontaneous (no gene).
- H+ [periplasm] + Phosphate [periplasm] <-> H+ [cytosol] + Phosphate [cytosol]. Phosphate reversible transport via symport (periplasm), encoded by WP_027069124.1.
- ATP [cytosol] + H2O [cytosol] + Phosphate [periplasm] -> ADP [cytosol] + H+ [cytosol] + 2 Phosphate [cytosol]. Phosphate transport via ABC system (uptake, periplasm) (EC 3.6.3.27), encoded by WP_027069069.1 and WP_027069070.1 and WP_027069071.1 and WP_027069072.1.
- ATP [cytosol] + H2O [cytosol] + Salmochelin-S4-Fe-III [periplasm] -> ADP [cytosol] + H+ [cytosol] + Phosphate [cytosol] + Salmochelin-S4-Fe-III [cytosol]. Salmochelin S4 Fe III transport via ABC system periplasm, no gene assigned.
- Reduced FMN + 2 Salmochelin-S4-Fe-III -> 2 Fe2+ + FMN + 2 H+ + 2 Salmochelin-S4 in the cytosol. Salmochelin S4 Fe III reduction Fe III unloading, no gene assigned.
- H+ [periplasm] + Salmochelin-S4 [periplasm] -> H+ [cytosol] + Salmochelin-S4 [extracellular space]. Salmochelin S4 transport secretion periplasm, no gene assigned.
- H+ [periplasm] + Sulfate [periplasm] -> H+ [cytosol] + Sulfate [cytosol]. Sulfate transport in via proton symport (periplasm to cytoplasm), no gene assigned.
- Zinc [cytosol] + H+ [periplasm] -> H+ [cytosol] + Zinc [periplasm]. Zinc (Zn+2) transport out via proton antiport (periplasm), encoded by WP_036137115.1.
- Cadmium [cytosol] + H+ [periplasm] -> H+ [cytosol] + Cadmium [periplasm]. Cadmium (Cd+2) transport out via proton antiport (periplasm), encoded by WP_036137115.1.
- Cadmium [periplasm] -> Cadmium [cytosol]. Cadmium (+2) transport in via permease (no H+), no gene assigned.
- H+ [periplasm] + Potassium [periplasm] -> H+ [cytosol] + Potassium [cytosol]. Potassium transport in via proton symport (periplasm), encoded by WP_027070614.1.
- Potassium [cytosol] + H+ [periplasm] -> H+ [cytosol] + Potassium [periplasm]. Potassium transport out via proton antiport (periplasm), encoded by WP_027069821.1 or WP_027070624.1 or WP_036136284.1.
- Mn2+ [cytosol] + H+ [periplasm] -> H+ [cytosol] + Mn2+ [periplasm]. Manganese (Mn+2) transport out via proton antiport (periplasm), encoded by WP_036137115.1.
- Mn2+ [periplasm] -> Mn2+ [cytosol]. Manganese transport in via permease (no H+), no gene assigned.

Subsystem: Inorganic Ion Transport and Metabolism